Organism: Trochodendron aralioides
Source: MapMan bin assignment (PLAZA 5.0)

Genes assigned to this bin (3):
- TAR628G1536
- TAR381G1725
- TAR381G0184

MapMan bin: Vesicle trafficking > Golgi-ER retrograde trafficking > Coat protein I (COPI) coatomer machinery > coat protein complex > cargo adaptor F-subcomplex > subunit gamma
Identifier: 22.2.1.1.4.2
Parent bin: Vesicle trafficking > Golgi-ER retrograde trafficking > Coat protein I (COPI) coatomer machinery > coat protein complex > cargo adaptor F-subcomplex
